EMBL GEMs Brachyspira murdochii DSM 12563: Vitamins and Cofactor Biosynthesis
Organism: Brachyspira murdochii DSM 12563
6 reactions and 4 genes.
The model file names no subsystems; reactions are grouped by the subsystem or pathway that their identifiers have in BiGG, VMH, KEGG or MetaCyc, so a group may be only a fragment of its pathway.

reaction | equation | compartment | EC | gene rule | PMID
Hydroxymethylpyrimidine kinase (CTP) | 4-Amino-5-hydroxymethyl-2-methylpyrimidine + CTP => 4-Amino-2-methyl-5-phosphomethylpyrimidine + CDP + H+ | cytosol | - | WP_013113441.1 | -
Hydroxymethylpyrimidine kinase (UTP) | 4-Amino-5-hydroxymethyl-2-methylpyrimidine + UTP => 4-Amino-2-methyl-5-phosphomethylpyrimidine + H+ + UDP | cytosol | - | WP_013113441.1 | -
Hydroxymethylpyrimidine kinase (GTP) | 4-Amino-5-hydroxymethyl-2-methylpyrimidine + GTP => 4-Amino-2-methyl-5-phosphomethylpyrimidine + GDP + H+ | cytosol | - | WP_013113441.1 | -
2C-methyl-D-erythritol 2,4 cyclodiphosphate dehydratase | 2-C-methyl-D-erythritol 2,4-cyclodiphosphate + H+ + Ferredoxin (reduced form 4:2) => 1-hydroxy-2-methyl-2-(E)-butenyl 4-diphosphate + H2O + Ferredoxin (oxidized form 4:2) | cytosol | - | WP_041750127.1 | -
5,10-methylenetetrahydrofolate reductase (FADH2) | FADH2 + H+ + 5,10-Methylenetetrahydrofolate => 5-Methyltetrahydrofolate + FAD | cytosol | 1.7.99.5 | WP_013112652.1 | -
Phosphopantothenate-cysteine ligase | D-4'-Phosphopantothenate + CTP + L-Cysteine => N-((R)-4-Phosphopantothenoyl)-L-cysteine + CDP + H+ + Phosphate | cytosol | 6.3.2.5 | WP_013114168.1 | -

Genes: WP_013113441.1, WP_041750127.1, WP_013112652.1, WP_013114168.1